Organism: Populus trichocarpa
Source: PlantRegMap
Method: promoter scan with the factor's binding motif, no further support

Genes with the motif in their promoter (459):
Potri.007G068200, Potri.001G232200, Potri.014G108600, Potri.001G393000, Potri.T063000, Potri.002G219700, Potri.018G035400, Potri.008G146300, Potri.014G075500, Potri.008G196400, Potri.001G105900, Potri.008G109300, Potri.001G335900, Potri.007G088400, Potri.019G036500, Potri.005G072500, Potri.012G001000, Potri.010G106700, Potri.003G220000, Potri.009G107600, Potri.001G333600, Potri.011G158900, Potri.005G058400, Potri.008G214700, Potri.018G119900,
Potri.011G046300, Potri.015G072800, Potri.014G126100, Potri.012G140900, Potri.002G142200, Potri.005G079800, Potri.003G209400, Potri.001G404800, Potri.013G029800, Potri.009G148300, Potri.001G263400, Potri.014G091400, Potri.001G066300, Potri.013G132400, Potri.002G057700, Potri.003G054600, Potri.T068700, Potri.008G073400, Potri.004G213500, Potri.014G056600, Potri.017G138900, Potri.005G218000, Potri.004G067000, Potri.011G154500, Potri.006G277600,
Potri.008G009500, Potri.003G110400, Potri.009G041100, Potri.008G188900, Potri.010G027700, Potri.016G072800, Potri.008G062100, Potri.007G076700, Potri.001G252300, Potri.008G056100, Potri.007G021300, Potri.015G089700, Potri.018G090200, Potri.001G120700, Potri.017G040800, Potri.004G053500, Potri.009G001400, Potri.010G161800, Potri.008G097900, Potri.003G078000, Potri.006G122900, Potri.018G106700, Potri.015G107200, Potri.003G169100, Potri.003G208200,
Potri.008G224700, Potri.T117400, Potri.012G059800, Potri.006G075300, Potri.014G117600, Potri.008G109200, Potri.008G045300, Potri.005G033800, Potri.015G082400, Potri.016G102800, Potri.014G183700, Potri.019G119900, Potri.T019600, Potri.T117600, Potri.006G243700, Potri.001G290800, Potri.011G130100, Potri.019G018800, Potri.004G007000, Potri.017G064100, Potri.015G068500, Potri.015G080200, Potri.014G154400, Potri.019G102000, Potri.001G249500,
Potri.003G224100, Potri.018G098000, Potri.014G079900, Potri.T055200, Potri.005G010000, Potri.003G144900, Potri.002G187500, Potri.011G158000, Potri.009G070300, Potri.009G051800, Potri.008G022100, Potri.005G030800, Potri.012G079500, Potri.019G088600, Potri.011G143200, Potri.004G108300, Potri.017G071100, Potri.010G160800, Potri.008G143600, Potri.005G081300, Potri.006G067400, Potri.T180800, Potri.006G247700, Potri.006G006300, Potri.001G095900,
Potri.001G075800, Potri.007G130600, Potri.010G045600, Potri.001G059700, Potri.009G126800, Potri.002G005900, Potri.002G006000, Potri.002G239500, Potri.012G023800, Potri.T041800, Potri.015G045300, Potri.010G133900, Potri.001G051600, Potri.003G117600, Potri.005G001300, Potri.T175700, Potri.015G022200, Potri.017G064800, Potri.001G364900, Potri.T017300, Potri.018G013500, Potri.005G031700, Potri.019G088800, Potri.011G067300, Potri.002G093300,
Potri.017G139100, Potri.015G040600, Potri.018G060000, Potri.001G216200, Potri.003G106600, Potri.003G213400, Potri.008G120100, Potri.004G120800, Potri.015G017400, Potri.001G220800, Potri.004G217300, Potri.013G143900, Potri.008G222600, Potri.004G030700, Potri.001G114000, Potri.001G220300, Potri.007G025000, Potri.015G040400, Potri.019G088900, Potri.007G143600, Potri.011G045200, Potri.005G107800, Potri.010G099800, Potri.001G004100, Potri.T079800,
Potri.015G007100, Potri.006G204100, Potri.T181200, Potri.013G028400, Potri.004G187600, Potri.009G014500, Potri.016G113200, Potri.T043800, Potri.007G071500, Potri.001G256600, Potri.011G166700, Potri.003G035600, Potri.013G043600, Potri.015G003100, Potri.003G124800, Potri.018G124800, Potri.003G175800, Potri.006G101200, Potri.015G053000, Potri.009G138900, Potri.006G035700, Potri.019G045200, Potri.T053300, Potri.001G154700, Potri.T024900,
Potri.008G217700, Potri.014G032800, Potri.016G135200, Potri.005G244900, Potri.016G006700, Potri.001G231600, Potri.003G073700, Potri.005G121200, Potri.002G190800, Potri.012G105900, Potri.006G083400, Potri.013G025600, Potri.016G017900, Potri.002G228400, Potri.013G055100, Potri.009G133300, Potri.008G092700, Potri.006G124500, Potri.007G007000, Potri.015G040700, Potri.010G026200, Potri.014G024400, Potri.005G114000, Potri.001G246900, Potri.005G026200,
Potri.005G257800, Potri.007G133500, Potri.007G035200, Potri.003G121200, Potri.001G290900, Potri.016G065700, Potri.008G023900, Potri.010G229700, Potri.T027900, Potri.013G034900, Potri.001G136000, Potri.011G021100, Potri.002G140600, Potri.001G127800, Potri.018G144600, Potri.001G124500, Potri.003G000100, Potri.004G089600, Potri.006G090800, Potri.018G115800, Potri.010G142900, Potri.004G225700, Potri.011G001700, Potri.015G005300, Potri.012G106400,
Potri.T093800, Potri.008G060500, Potri.012G079900, Potri.008G163200, Potri.013G127600, Potri.005G153200, Potri.014G108300, Potri.002G042800, Potri.001G106800, Potri.013G001500, Potri.003G159600, Potri.002G216600, Potri.010G045000, Potri.004G206900, Potri.019G088700, Potri.010G186200, Potri.011G138900, Potri.018G058600, Potri.018G140600, Potri.014G101200, Potri.002G146500, Potri.015G085200, Potri.010G198200, Potri.001G318400, Potri.006G138000,
Potri.016G043000, Potri.009G015400, Potri.001G214500, Potri.009G119700, Potri.001G384400, Potri.014G085600, Potri.009G140500, Potri.001G195100, Potri.013G110800, Potri.010G004400, Potri.019G046000, Potri.004G133600, Potri.016G031100, Potri.001G209300, Potri.006G164600, Potri.001G449600, Potri.017G074800, Potri.014G092300, Potri.018G056300, Potri.009G014000, Potri.015G050200, Potri.013G129600, Potri.013G001400, Potri.005G185600, Potri.002G112300,
Potri.009G148800, Potri.006G155500, Potri.003G114500, Potri.T045200, Potri.018G021400, Potri.008G012700, Potri.010G026700, Potri.015G003200, Potri.005G008200, Potri.006G193700, Potri.006G243600, Potri.T076700, Potri.013G027700, Potri.002G135900, Potri.017G042700, Potri.016G053400, Potri.001G360400, Potri.010G090800, Potri.005G087000, Potri.019G057800, Potri.004G057700, Potri.005G229500, Potri.006G189500, Potri.016G020900, Potri.008G105300,
Potri.T000500, Potri.007G131100, Potri.001G286600, Potri.004G168400, Potri.015G039800, Potri.002G136000, Potri.015G084900, Potri.012G042200, Potri.001G139400, Potri.001G215600, Potri.014G022000, Potri.012G118800, Potri.016G087100, Potri.001G053500, Potri.012G036000, Potri.012G108700, Potri.016G140300, Potri.006G273000, Potri.002G207800, Potri.013G037900, Potri.014G109200, Potri.014G168800, Potri.005G188400, Potri.005G247300, Potri.T024700,
Potri.008G139800, Potri.009G096200, Potri.001G174900, Potri.001G405100, Potri.019G029100, Potri.018G021800, Potri.003G054300, Potri.008G034400, Potri.005G097900, Potri.014G160200, Potri.001G466100, Potri.019G049500, Potri.001G291800, Potri.001G347100, Potri.009G132600, Potri.018G097100, Potri.001G001600, Potri.001G165200, Potri.005G110900, Potri.004G205100, Potri.008G187300, Potri.012G011700, Potri.005G112600, Potri.012G144100, Potri.015G049100,
Potri.005G005600, Potri.018G057800, Potri.007G055100, Potri.013G152700, Potri.004G108800, Potri.013G144600, Potri.006G263500, Potri.001G463400, Potri.017G016000, Potri.007G117400, Potri.006G035900, Potri.006G069400, Potri.012G077400, Potri.017G131600, Potri.010G098500, Potri.001G438300, Potri.004G181100, Potri.010G014900, Potri.017G070500, Potri.008G096700, Potri.015G093300, Potri.010G212900, Potri.014G107100, Potri.004G071500, Potri.001G291700,
Potri.009G103800, Potri.013G148100, Potri.004G167700, Potri.002G214100, Potri.005G031300, Potri.006G009000, Potri.001G253000, Potri.001G072300, Potri.003G049700, Potri.005G079200, Potri.001G157600, Potri.002G206600, Potri.T180700, Potri.T177800, Potri.009G118100, Potri.002G206700, Potri.002G198100, Potri.015G026400, Potri.006G071300, Potri.002G043300, Potri.015G019200, Potri.006G123200, Potri.013G150100, Potri.011G011100, Potri.002G086500,
Potri.009G129600, Potri.012G038300, Potri.014G119800, Potri.018G050900, Potri.002G168100, Potri.005G249200, Potri.009G129700, Potri.015G070700, Potri.005G178600, Potri.001G278200, Potri.010G088800, Potri.004G017600, Potri.010G102200, Potri.001G291500, Potri.003G172100, Potri.014G044500, Potri.013G056400, Potri.003G130900, Potri.015G092600, Potri.002G172500, Potri.004G215300, Potri.001G083600, Potri.T172600, Potri.012G047400, Potri.T016900,
Potri.002G084100, Potri.017G069800, Potri.016G032900, Potri.012G011800, Potri.014G057700, Potri.006G261300, Potri.002G016300, Potri.016G116500, Potri.002G026200

Regulon: Potri.019G081500 targets
